3-deoxy-D-manno-octulosonate biosynthesis in Dongia mobilis

Class: Carbohydrate biosynthesis. Proteins placed by automatic annotation (unreviewed entries).

Sub-pathway: 3-deoxy-D-manno-octulosonate from D-ribulose 5-phosphate
Step 2 of 3: 3-deoxy-8-phosphooctulonate synthase (EC 2.5.1.55). Genes: kdsA (A8950_3866, A0A4R6WHB1)
  D-arabinose 5-phosphate + phosphoenolpyruvate + H2O = 3-deoxy-alpha-D-manno-2-octulosonate-8-phosphate + phosphate [RHEA:14053]
